Hydrogen sulfide biosynthesis in Permianibacter aggregans

Class: Sulfur metabolism. Proteins placed by automatic annotation (unreviewed entries).

Sub-pathway: sulfite from sulfate
Step 1 of 3: sulfate adenylyltransferase (EC 2.7.7.4). Genes: cysD (EV696_10297, A0A4R6UVW8)
  sulfate + ATP + H(+) = adenosine 5'-phosphosulfate + diphosphate [RHEA:18133]
Step 1 of 3: sulfate adenylyltransferase (EC 2.7.7.4); adenylyl-sulfate kinase (EC 2.7.1.25). Genes: cysC (EV696_10298, A0A4V3D861)
  sulfate + ATP + H(+) = adenosine 5'-phosphosulfate + diphosphate [RHEA:18133]
  adenosine 5'-phosphosulfate + ATP = 3'-phosphoadenylyl sulfate + ADP + H(+) [RHEA:24152]
Step 3 of 3: phosphoadenylyl-sulfate reductase (thioredoxin) (EC 1.8.4.8). Genes: cysH (EV696_103161, A0A4R6URU4)
  [thioredoxin]-disulfide + sulfite + adenosine 3',5'-bisphosphate + 2 H(+) = [thioredoxin]-dithiol + 3'-phosphoadenylyl sulfate [RHEA:11724]

Sub-pathway: hydrogen sulfide from sulfite (NADPH route)
Step 1 of 1: assimilatory sulfite reductase (NADPH) (EC 1.8.1.2). Genes: cysI (EV696_103162, A0A4R6URY7), EV696_103163 (A0A4R6UVE0)
  hydrogen sulfide + 3 NADP(+) + 3 H2O = sulfite + 3 NADPH + 4 H(+) [RHEA:13801]
